Pathway: Glycerophospholipid metabolism - Candidatus Electronema aureum
KEGG pathway eaq00564
Organism: Candidatus Electronema aureum (Prokaryotes > Bacteria > Thermodesulfobacteriota > Electronema)
Projected from a reference pathway through KEGG orthologs, so not all of it need apply to this organism.
Only part of this genome's gene assignments is listed here.
Class: Metabolism > Lipid metabolism

## Phosphatidylcholine (PC) biosynthesis, PE => PC (module M00091, complete in this genome)
Step 1: Phosphatidylethanolamine => Phosphatidyl-N-methylethanolamine. S-Adenosyl-L-methionine + Phosphatidylethanolamine <=> S-Adenosyl-L-homocysteine + Phosphatidyl-N-methylethanolamine (R02056, EC 2.1.1.17). Catalysed by phosphatidylethanolamine/phosphatidyl-N-methylethanolamine N-methyltransferase: LDFHOB_03440.
Step 2: Phosphatidyl-N-methylethanolamine => Phosphatidyl-N-dimethylethanolamine. S-Adenosyl-L-methionine + Phosphatidyl-N-methylethanolamine <=> S-Adenosyl-L-homocysteine + Phosphatidyl-N-dimethylethanolamine (R03424, EC 2.1.1.71). Catalysed by phosphatidylethanolamine/phosphatidyl-N-methylethanolamine N-methyltransferase: LDFHOB_03440.
Step 3: Phosphatidyl-N-dimethylethanolamine => Phosphatidylcholine. S-Adenosyl-L-methionine + Phosphatidyl-N-dimethylethanolamine <=> S-Adenosyl-L-homocysteine + Phosphatidylcholine (R01320, EC 2.1.1.71). Catalysed by phosphatidylethanolamine/phosphatidyl-N-methylethanolamine N-methyltransferase: LDFHOB_03440.

## Further reactions
  CDP-diacylglycerol => Phosphatidylserine. CDP-diacylglycerol + L-Serine <=> CMP + Phosphatidylserine (R01800, EC 2.7.8.8). Catalysed by CDP-diacylglycerol---serine O-phosphatidyltransferase: pssA (LDFHOB_12825).
  1,2-Diacyl-sn-glycerol => Phosphatidate. ATP + 1,2-Diacyl-sn-glycerol <=> ADP + Phosphatidate (R02240, EC 2.7.1.107). Catalysed by diacylglycerol kinase (ATP): LDFHOB_14370.
  sn-Glycerol 3-phosphate => 1-Acyl-sn-glycerol 3-phosphate. Acyl phosphate + sn-Glycerol 3-phosphate <=> 1-Acyl-sn-glycerol 3-phosphate + Orthophosphate (R12241, EC 2.3.1.275). Catalysed by acyl phosphate:glycerol-3-phosphate acyltransferase: plsY (LDFHOB_10205).
  CDP-diacylglycerol => Phosphatidylglycerophosphate. CDP-diacylglycerol + sn-Glycerol 3-phosphate <=> CMP + Phosphatidylglycerophosphate (R01801, EC 2.7.8.5). Catalysed by CDP-diacylglycerol---glycerol-3-phosphate 3-phosphatidyltransferase: pgsA (LDFHOB_02110).

## Modules complete in this genome
  Phosphatidylcholine (PC) biosynthesis, PE => PC (M00091)
  Phosphatidylethanolamine (PE) biosynthesis, PA => PS => PE (M00093)
